Organism: Zea mays M37W
Source: MaizeGDB_E2P2_M37W E2P2 pathway table (computationally predicted pathway/genome database)

Steps:
1. UDP + a reduced thioredoxin => dUDP + an oxidized thioredoxin + H2O (EC 1.17.4.1)
   enzyme: ribonucleoside-diphosphate reductase, encoded by Zm00032ab081340, Zm00032ab283280, Zm00032ab292390, Zm00032ab391430, Zm00032ab395880
2. ATP + dUDP => ADP + dUTP (EC 2.7.4.6)
   no enzyme is linked to this step in the database
3. dUTP + H2O => H+ + dUMP + diphosphate (EC 3.6.1.23, 3.6.1.9)
   enzyme: dUTP diphosphatase, encoded by Zm00032ab054520, Zm00032ab096120, Zm00032ab244810
4. a 5,10-methylenetetrahydrofolate + dUMP => dTMP + a 7,8-dihydrofolate (EC 2.1.1.45)
   enzyme: thymidylate synthase, encoded by Zm00032ab027690, Zm00032ab115910, Zm00032ab174770, Zm00032ab185500
5. ATP + dTMP => ADP + dTDP (EC 2.7.4.12, 2.7.4.13, 2.7.4.9)
   no enzyme is linked to this step in the database
6. ATP + dTDP => ADP + dTTP (EC 2.7.4.6)
   enzyme: nucleoside-diphosphate kinase, encoded by Zm00032ab024510, Zm00032ab084770, Zm00032ab188570, Zm00032ab310550, Zm00032ab361170, Zm00032ab428580, Zm00032ab428790
7. H2O + CTP => H+ + phosphate + CDP (EC 3.6.1.15)
   enzyme: nucleoside-triphosphate phosphatase, encoded by Zm00032ab002720, Zm00032ab018790, Zm00032ab042950, Zm00032ab092020, Zm00032ab092040, Zm00032ab358240, Zm00032ab408820
8. CDP + a reduced thioredoxin => dCDP + an oxidized thioredoxin + H2O (EC 1.17.4.1)
   no enzyme is linked to this step in the database
9. ATP + dCDP => ADP + dCTP (EC 2.7.4.6)
   enzyme: nucleoside-diphosphate kinase, encoded by Zm00032ab024510, Zm00032ab084770, Zm00032ab188570, Zm00032ab310550, Zm00032ab361170, Zm00032ab428580, Zm00032ab428790

Genes (26): Zm00032ab081340, Zm00032ab283280, Zm00032ab292390, Zm00032ab391430, Zm00032ab395880, Zm00032ab054520, Zm00032ab096120, Zm00032ab244810, Zm00032ab027690, Zm00032ab115910, Zm00032ab174770, Zm00032ab185500, Zm00032ab024510, Zm00032ab084770, Zm00032ab188570, Zm00032ab310550, Zm00032ab361170, Zm00032ab428580, Zm00032ab428790, Zm00032ab002720, Zm00032ab018790, Zm00032ab042950, Zm00032ab092020, Zm00032ab092040, Zm00032ab358240, Zm00032ab408820

The pathway described above is: pyrimidine deoxyribonucleotides de novo biosynthesis I

Identifier: PWY-7184
Pathway class: Metabolic Clusters; Pyrimidine Deoxyribonucleotide De Novo Biosynthesis
Part of: superpathway of pyrimidine deoxyribonucleotides de novo biosynthesis (E. coli)
Evidence in the reference record: experimental

Summary (from the reference record of this pathway):
General Background Pyrimidine and purine nucleoside triphosphates are the activated precursors of DNA and RNA. The pyrimidine deoxyribonucleoside triphosphates dCTP and dTTP are incorporated into DNA while the ribonucleoside triphosphates CTP and UTP are incorporated into RNA. In addition, their diphosphates form activated derivatives of other molecules, such as UDP-α-D-glucose, CMP-3-deoxy-β-D-manno-octulosonate and dTDP-α-D-fucopyranose, for use in biosynthesis of polysaccharides, glycoproteins and phospholipids [PMID 9576794, 12369616, 16024685, 16669783]. In addition to de novo biosynthesis, salvage pathways reutilize exogenous free bases and nucleosides and some of the resulting pyrimidine nucleotides can enter the de novo biosynthesis pathways (see pyrimidine ribonucleosides salvage I, pyrimidine nucleobases salvage I and pyrimidine deoxyribonucleosides salvage). The de novo biosynthetic pathways consume relatively large amounts of high energy phosphate and reducing power, and thus organisms prefer to use salvage pathways when possible. However, the de novo biosynthetic pathways are necessary when exogenous precursors are limiting. In order to conserve resources, the de novo pathways are regulated both by allosteric enzymes and at the gene expression level. These essential, evolutionarily conserved biosynthetic and salvage pathways are found in both prokaryotes and eukaryotes. About This Pathway The pathway shown here illustrates the most common route in which pyrimidine ribonucleotides (CDP and UDP) are converted to their corresponding deoxyribonucleotides, and the DNA-specific thymine deoxyribonucleoside triphosphate dTTP is formed. It is found in archaea, bacteria, fungi, plants and animals. Deoxyribonucleotides are synthesized by reduction of ribonucleotides at the C2' position, which in this pathway is catalyzed by the rate-limiting enzyme EC 1.17.4.1, ribonucleoside-diphosphate reductase. Since this enzyme, which plays a central role in DNA replication and repair, can only perform the reduction of nucleoside-diphosphates, the conversion of the product of de novo biosynthesis, UMP, to a deoxyuridine form requires phosphorylation to UDP followed by reduction to dUDP. Likewise, reduction of the first cytidine-nucleotide that is formed de novo, CTP, to a deoxycytidine form requires dephosphorylation to CDP followed by reduction to dCDP. Formation of the DNA-specific end product dTTP requires reductive methylation of dUMP to dTMP by 5,10-methylenetetrahydropteroyl mono-L-glutamate catalyzed by thymidylate synthase, EC 2.1.1.45 (some organisms have an alternative enzyme, as described in pyrimidine deoxyribonucleotides de novo biosynthesis III). The enzyme only accepts the mono-phosphorylated form dUMP. Thus, the first deoxyuridine nucleotide that is formed, dUDP, needs to be converted to the monophosphate form before it can be reduced/methylated. This is achieved in two steps - phosphorylation to dUTP, followed by the removal of a diphosphate group, resulting in dUMP. Once dTMP is formed, two phosphorylations follow to form dTTP. The first step is catalyzed by the highly specific thymidylate kinase, while the second step is catalyzed by the broad substrate range enzyme nucleoside diphosphate kinase. In organisms that contain the enzyme dCTP deaminase (EC 3.5.4.13"), a second route forms dUMP from dCDP (see pyrimidine deoxyribonucleotides de novo biosynthesis II).
